Cellular response to heat stress

Organism: Canis familiaris
Source: Reactome R-CFA-3371556; GO: cellular response to heat (GO:0034605)

Inferred computationally, by protein orthology, from the curated human pathway; names of forms and residue numbers follow that pathway's proteins.

References, PMID: 20628411, 14972793, 17213196, 21417720, 15044259, 8972228, 11005381, 22158087, 20965418, 16554823, 17183480, 23861773, 19129477, 8441385, 10488131, 2793930, 7623826, 9727490, 8455624, 9351828, 21792930, 18457423

Parent pathway: Cellular responses to stress
Contains the pathways:
- Regulation of HSF1-mediated heat shock response
- HSF1 activation
- HSF1-dependent transactivation

Members (sub-pathways included) (73): A0A8I3S0N5, AAAS, AKT1S1, BAG1, BAG2, BAG5, CAMK2A, CAMK2B, CAMK2G, CREBBP, DNAJB1, DNAJB6, DNAJC2, EEF1A1, EP300, GSK3B, HIKESHI, HSBP1, HSF1, HSP90AA1, HSP90AB1, HSPA12A, HSPA12B, HSPA13, HSPA14, HSPA1A, HSPA2, HSPA4, HSPA4L, HSPA8, HSPA9, HSPB8, HSPH1, LOC119873859, LOC119881714, LOC474850, MAPK1, MAPK3, MLST8, MTOR, NDC1, NUP107, NUP133, NUP153, NUP155, NUP160, NUP188, NUP205, NUP210, NUP214, NUP35, NUP37, NUP42, NUP43, NUP50, NUP54, NUP58, NUP62, NUP85, NUP88, NUP93, NUP98, POM121C, RANBP2, RPA1, RPA2, RPA3, RPTOR, SEC13, SIRT1, ST13, TPR, YWHAE